Solute transport > carrier-mediated transport > IT superfamily > DASS family > di-/tricarboxylate transporter (TDT)
Helianthus annuus, MapMan bin assignment (PLAZA 5.0)

Identifier: 24.2.7.1.1
Parent bin: Solute transport > carrier-mediated transport > IT superfamily > DASS family

Genes assigned to this bin (1):
- HanXRQChr05g0129101
